AGORA2 Streptococcus gordonii str Challis substr CH1: Propanoate metabolism
Organism: Streptococcus gordonii str Challis substr CH1
7 reactions and 8 genes.

1. 2-Hydroxybutyrate:NAD+ Oxidoreductase (2HBO), EC 1.1.1.27
   2-Hydroxybutyrate + NAD+ ⇌ 2-Oxobutanoate + H+ + NADH  (cytosol)
   Genes: g.1638.peg.302 or g.1638.peg.672

2. 2-Oxobutanoate formate lyase (OBTFL), EC 2.3.1.54
   2-Oxobutanoate + CoA → Formate + Propanoyl-CoA  (cytosol)
   Genes: g.1638.peg.759 or g.1638.peg.1448

3. Phosphate acetyltransferase (PTA2), EC 2.3.1.8
   phosphate + Propanoyl-CoA → CoA + Propanoyl phosphate  (cytosol)
   Genes: g.1638.peg.679

4. Propionate kinase (PPAKr), EC 2.7.2.1
   ADP + Propanoyl phosphate ⇌ ATP + Propionate  (cytosol)
   Genes: g.1638.peg.825

5. S 2 Methyl 3 oxopropanoyl CoA pyruvate carboxyltransferase (PYRCT)
   (S)-methylmalonyl-CoA(5-) + Pyruvate ⇌ Oxaloacetate + Propanoyl-CoA  (cytosol)
   Genes: g.1638.peg.480

6. Malonyl CoA pyruvate carboxytransferase (MALCOAPYRCT)
   Malonyl-CoA + Pyruvate ⇌ Acetyl-CoA + Oxaloacetate  (cytosol)
   Genes: g.1638.peg.480

7. 3-Oxopropanoate:NADP+ oxidoreductase (decarboxylating, CoA-acetylating) (MMSAD5)
   CoA + 3-oxopropanoate + NADP+ ⇌ H+ + Malonyl-CoA + NADPH  (cytosol)
   Genes: g.1638.peg.316

Genes: g.1638.peg.302, g.1638.peg.672, g.1638.peg.480, g.1638.peg.316, g.1638.peg.759, g.1638.peg.1448, g.1638.peg.825, g.1638.peg.679